Lelliottia_amnigena_S32_bc32__testmultiplegenomes_RAST_fbamodel_SEED_model (TheMEMOLab/SalmonMicrobialGenomeAtlas_SMGA): Valine, leucine and isoleucine biosynthesis
Organism: Lelliottia amnigena
11 reactions and 18 genes.
The model file names no subsystems; reactions are grouped by the subsystem or pathway that their identifiers have in BiGG, VMH, KEGG or MetaCyc, so a group may be only a fragment of its pathway.

1. 2 3 Dihydroxy 3 methylpentanoate NADP plus oxidoreductase isomerizing, EC 1.1.1.86
   NADP + 2,3-Dihydroxy-3-methylvalerate ⇌ NADPH + H+ + (R)-3-Hydroxy-3-methyl-2-oxopentanoate  (cytosol_0)
   Genes: Lelliottia_amnigena_S32_bc32__testmultiplegenomes.RAST.CDS.2824

2. L-Valine:pyruvate aminotransferase, EC 2.6.1.66
   Pyruvate + L-Valine ⇌ L-Alanine + 3-Methyl-2-oxobutanoate  (cytosol_0)
   Genes: Lelliottia_amnigena_S32_bc32__testmultiplegenomes.RAST.CDS.2411 or Lelliottia_amnigena_S32_bc32__testmultiplegenomes.RAST.CDS.2410

3. acetyl CoA 3 methyl 2 oxobutanoate C acetyltransferase thioester hydrolysing carboxymethyl forming, EC 2.3.3.13, 4.1.3.12
   H2O + Acetyl-CoA + 3-Methyl-2-oxobutanoate → CoA + H+ + 2-Isopropylmalate  (cytosol_0)
   Genes: Lelliottia_amnigena_S32_bc32__testmultiplegenomes.RAST.CDS.4006 or Lelliottia_amnigena_S32_bc32__testmultiplegenomes.RAST.CDS.1786

4. 2-Isopropylmalate hydro-lyase, EC 4.2.1.33
   2-Isopropylmalate ⇌ H2O + 2-Isopropylmaleate  (cytosol_0)
   Genes: Lelliottia_amnigena_S32_bc32__testmultiplegenomes.RAST.CDS.1789 or (Lelliottia_amnigena_S32_bc32__testmultiplegenomes.RAST.CDS.1788 and Lelliottia_amnigena_S32_bc32__testmultiplegenomes.RAST.CDS.1789) or Lelliottia_amnigena_S32_bc32__testmultiplegenomes.RAST.CDS.1788

5. 3-Isopropylmalate hydro-lyase, EC 4.2.1.33
   3-Isopropylmalate ⇌ H2O + 2-Isopropylmaleate  (cytosol_0)
   Genes: Lelliottia_amnigena_S32_bc32__testmultiplegenomes.RAST.CDS.1789 or (Lelliottia_amnigena_S32_bc32__testmultiplegenomes.RAST.CDS.1788 and Lelliottia_amnigena_S32_bc32__testmultiplegenomes.RAST.CDS.1789) or Lelliottia_amnigena_S32_bc32__testmultiplegenomes.RAST.CDS.1788

6. 3-Isopropylmalate:NAD+ oxidoreductase, EC 1.1.1.85
   NAD + 3-Isopropylmalate ⇌ NADH + H+ + 2-isopropyl-3-oxosuccinate  (cytosol_0)
   Genes: Lelliottia_amnigena_S32_bc32__testmultiplegenomes.RAST.CDS.1787

7. 2-Oxo-4-methyl-3-carboxypentanoate decarboxylation
   H+ + 2-isopropyl-3-oxosuccinate → CO2 + 4MOP  (cytosol_0)
   Genes: unknown gene

8. 2 3 Dihydroxy 3 methylpentanoate hydro lyase, EC 4.2.1.9
   2,3-Dihydroxy-3-methylvalerate → H2O + 3MOP  (cytosol_0)
   Genes: Lelliottia_amnigena_S32_bc32__testmultiplegenomes.RAST.CDS.2821

9. 2R 3S 3 methylmalate NAD plus oxidoreductase, EC 1.1.1.85
   NADH + CO2 + 2-Oxobutyrate ⇌ NAD + D-erythro-3-Methylmalate  (cytosol_0)
   Genes: Lelliottia_amnigena_S32_bc32__testmultiplegenomes.RAST.CDS.1787

10. 2 3 Dihydroxy 3 methylbutanoate NADP plus oxidoreductase isomerizing, EC 1.1.1.86
   NADP + 2,3-Dihydroxy-isovalerate ⇌ NADPH + H+ + 2-Oxo-3-hydroxyisovalerate  (cytosol_0)
   Genes: Lelliottia_amnigena_S32_bc32__testmultiplegenomes.RAST.CDS.2824

11. pyruvate 2 oxobutanoate acetaldehydetransferase decarboxylating, EC 2.2.1.6
   Pyruvate + H+ + 2-Oxobutyrate → CO2 + 2-Aceto-2-hydroxybutanoate  (cytosol_0)
   Genes: Lelliottia_amnigena_S32_bc32__testmultiplegenomes.RAST.CDS.5673 or (Lelliottia_amnigena_S32_bc32__testmultiplegenomes.RAST.CDS.2816 or Lelliottia_amnigena_S32_bc32__testmultiplegenomes.RAST.CDS.2817 or Lelliottia_amnigena_S32_bc32__testmultiplegenomes.RAST.CDS.2574 or Lelliottia_amnigena_S32_bc32__testmultiplegenomes.RAST.CDS.1783 or Lelliottia_amnigena_S32_bc32__testmultiplegenomes.RAST.CDS.1782) or (Lelliottia_amnigena_S32_bc32__testmultiplegenomes.RAST.CDS.2818 or Lelliottia_amnigena_S32_bc32__testmultiplegenomes.RAST.CDS.2573 or Lelliottia_amnigena_S32_bc32__testmultiplegenomes.RAST.CDS.1781)

Genes: Lelliottia_amnigena_S32_bc32__testmultiplegenomes.RAST.CDS.4006, Lelliottia_amnigena_S32_bc32__testmultiplegenomes.RAST.CDS.1786, Lelliottia_amnigena_S32_bc32__testmultiplegenomes.RAST.CDS.2824, Lelliottia_amnigena_S32_bc32__testmultiplegenomes.RAST.CDS.2411, Lelliottia_amnigena_S32_bc32__testmultiplegenomes.RAST.CDS.2410, Lelliottia_amnigena_S32_bc32__testmultiplegenomes.RAST.CDS.1789, Lelliottia_amnigena_S32_bc32__testmultiplegenomes.RAST.CDS.1788, Lelliottia_amnigena_S32_bc32__testmultiplegenomes.RAST.CDS.1787, Lelliottia_amnigena_S32_bc32__testmultiplegenomes.RAST.CDS.2821, Lelliottia_amnigena_S32_bc32__testmultiplegenomes.RAST.CDS.5673, Lelliottia_amnigena_S32_bc32__testmultiplegenomes.RAST.CDS.2816, Lelliottia_amnigena_S32_bc32__testmultiplegenomes.RAST.CDS.2817, Lelliottia_amnigena_S32_bc32__testmultiplegenomes.RAST.CDS.2574, Lelliottia_amnigena_S32_bc32__testmultiplegenomes.RAST.CDS.1783, Lelliottia_amnigena_S32_bc32__testmultiplegenomes.RAST.CDS.1782, Lelliottia_amnigena_S32_bc32__testmultiplegenomes.RAST.CDS.2818, Lelliottia_amnigena_S32_bc32__testmultiplegenomes.RAST.CDS.2573, Lelliottia_amnigena_S32_bc32__testmultiplegenomes.RAST.CDS.1781